D-tagatose 6-phosphate degradation in Romboutsia lituseburensis DSM 797

Class: Carbohydrate metabolism. Proteins placed by automatic annotation (unreviewed entries).

Sub-pathway: D-glyceraldehyde 3-phosphate and glycerone phosphate from D-tagatose 6-phosphate
Step 1 of 2: tagatose-6-phosphate kinase (EC 2.7.1.144). Genes: SAMN04515677_101627 (A0A1G9JFZ4), rbsK (SAMN04515677_102285, A0A1G9KVS1), rbsK (SAMN04515677_103333, A0A1G9MRW0), SAMN04515677_103505 (A0A1G9N701)
  D-tagatofuranose 6-phosphate + ATP = D-tagatofuranose 1,6-bisphosphate + ADP + H(+) [RHEA:12420]
